Organism: Arabidopsis lyrata

Inferred computationally, by protein orthology, from the curated rice pathway; names of forms and residue numbers follow that pathway's proteins.

Steps:

Step 1. Conversion of L-Cys to L-Ala
Reaction: a protein L-cysteine + L-Cys => L-Ala + a protein-S-sulfanylcysteine
Compartment: mitochondrial matrix
Catalyst: LOC9302760, cysteine desulfurase activity (EC 2.8.1.7)
Where:
  L-Cys = L-cysteine zwitterion
  L-Ala = L-alanine zwitterion

Participating genes (1): LOC9302760

Name of the pathway: Alanine biosynthesis III
Plant Reactome R-ALY-1119319; GO: alanine biosynthetic process (GO:0006523)

Part of: Amino acid biosynthesis